# Lipoic acid metabolism - Schistosoma haematobium (urinary blood fluke)
KEGG pathway shx00785
Organism: Schistosoma haematobium (urinary blood fluke) (Eukaryotes > Animals > other Protostomes > Flatworms)
Genes are placed on KEGG's reference pathway by orthology. The organism may not use every step.
Class: Metabolism > Metabolism of cofactors and vitamins

## Pyruvate oxidation, pyruvate => acetyl-CoA (module M00307, complete in this genome)
Step 1: Pyruvate + Thiamin diphosphate => 2-(alpha-Hydroxyethyl)thiamine diphosphate. Pyruvate + Thiamin diphosphate <=> 2-(alpha-Hydroxyethyl)thiamine diphosphate + CO2 (R00014, EC 1.2.4.1). Catalysed by pyruvate dehydrogenase E1 component subunit alpha: MS3_00003528; pyruvate dehydrogenase E1 component subunit beta: PDHB1_1 (MS3_00005570).
Step 2: 2-(alpha-Hydroxyethyl)thiamine diphosphate + Enzyme N6-(lipoyl)lysine <=> [Dihydrolipoyllysine-residue acetyltransferase] S-acetyldihydrolipoyllysine + Thiamin diphosphate (R03270, EC 1.2.4.1). Catalysed by pyruvate dehydrogenase E1 component subunit alpha: MS3_00003528; pyruvate dehydrogenase E1 component subunit beta: PDHB1_1.
Step 3: [Dihydrolipoyllysine-residue acetyltransferase] S-acetyldihydrolipoyllysine => Acetyl-CoA + Enzyme N6-(dihydrolipoyl)lysine. Acetyl-CoA + Enzyme N6-(dihydrolipoyl)lysine <=> CoA + [Dihydrolipoyllysine-residue acetyltransferase] S-acetyldihydrolipoyllysine (R02569, EC 2.3.1.12). Catalysed by pyruvate dehydrogenase E2 component (dihydrolipoyllysine-residue acetyltransferase): MS3_00009425.
  Alternative to steps 1-3: Pyruvate => Acetyl-CoA. Pyruvate + CoA + NAD+ <=> Acetyl-CoA + CO2 + NADH + H+ (R00209, EC 1.2.1.104). Catalysed by pyruvate dehydrogenase E1 component subunit alpha: MS3_00003528; pyruvate dehydrogenase E1 component subunit beta: PDHB1_1; dihydrolipoyl dehydrogenase: MS3_00006363; pyruvate dehydrogenase E2 component (dihydrolipoyllysine-residue acetyltransferase): MS3_00009425.
Step 4: Enzyme N6-(dihydrolipoyl)lysine <=> Enzyme N6-(lipoyl)lysine. Enzyme N6-(dihydrolipoyl)lysine + NAD+ <=> Enzyme N6-(lipoyl)lysine + NADH + H+ (R07618, EC 1.8.1.4). Catalysed by dihydrolipoyl dehydrogenase: MS3_00006363.

## Glycine cleavage system (module M00621, partly present)
Step 1: Glycine + Lipoylprotein <=> [Protein]-S8-aminomethyldihydrolipoyllysine + CO2 (R03425, EC 1.4.4.2). Catalysed by glycine cleavage system P protein (glycine dehydrogenase): MS3_00003368.
Step 2: [Protein]-S8-aminomethyldihydrolipoyllysine + Tetrahydrofolate <=> Dihydrolipoylprotein + 5,10-Methylenetetrahydrofolate + Ammonia. Reaction R04125. No gene is listed for this step.
Step 3: Dihydrolipoylprotein <=> Lipoylprotein. Dihydrolipoylprotein + NAD+ <=> Lipoylprotein + NADH + H+ (R03815, EC 1.8.1.4). Catalysed by dihydrolipoyl dehydrogenase: MS3_00006363.
Step 4: From the substrate of step 2: Glycine + Tetrahydrofolate => Ammonia + 5,10-Methylenetetrahydrofolate. Glycine + Tetrahydrofolate + NAD+ <=> 5,10-Methylenetetrahydrofolate + Ammonia + CO2 + NADH + H+ (R01221, EC 1.4.1.27). Catalysed by glycine cleavage system P protein (glycine dehydrogenase): MS3_00003368; dihydrolipoyl dehydrogenase: MS3_00006363.

## Further reactions
  2-Oxoglutarate + Thiamin diphosphate => 3-Carboxy-1-hydroxypropyl-ThPP. 2-Oxoglutarate + Thiamin diphosphate <=> 3-Carboxy-1-hydroxypropyl-ThPP + CO2 (R00621, EC 1.2.4.2). Catalysed by 2-oxoglutarate dehydrogenase E1 component: MS3_00004238.
  3-Carboxy-1-hydroxypropyl-ThPP + Enzyme N6-(lipoyl)lysine <=> [Dihydrolipoyllysine-residue succinyltransferase] S-succinyldihydrolipoyllysine + Thiamin diphosphate (R03316, EC 1.2.4.2). Catalysed by 2-oxoglutarate dehydrogenase E1 component: MS3_00004238.
  [Dihydrolipoyllysine-residue succinyltransferase] S-glutaryldihydrolipoyllysine => Enzyme N6-(dihydrolipoyl)lysine + Glutaryl-CoA. Glutaryl-CoA + Enzyme N6-(dihydrolipoyl)lysine <=> CoA + [Dihydrolipoyllysine-residue succinyltransferase] S-glutaryldihydrolipoyllysine (R02571, EC 2.3.1.61). Catalysed by 2-oxoglutarate dehydrogenase E2 component (dihydrolipoamide succinyltransferase): MS3_00006398.
  [Dihydrolipoyllysine-residue succinyltransferase] S-succinyldihydrolipoyllysine => Succinyl-CoA + Enzyme N6-(dihydrolipoyl)lysine. Succinyl-CoA + Enzyme N6-(dihydrolipoyl)lysine <=> CoA + [Dihydrolipoyllysine-residue succinyltransferase] S-succinyldihydrolipoyllysine (R02570, EC 2.3.1.61). Catalysed by 2-oxoglutarate dehydrogenase E2 component (dihydrolipoamide succinyltransferase): MS3_00006398.

## Modules complete in this genome
  Pyruvate oxidation, pyruvate => acetyl-CoA (M00307)
